Pathway: Secondary bile acid biosynthesis - Brucella vulpis
KEGG pathway bvl00121
Organism: Brucella vulpis (Prokaryotes > Bacteria > Alphaproteobacteria > Brucella)
The steps and any description are KEGG's general ones. This genome's genes are matched to them by orthology.
Class: Metabolism > Lipid metabolism

The secondary bile acids are derived from the primary bile acids by the enzymatic action of intestinal bacteria through the process of deconjugation and dehydroxylation. The secondary bile acids in humans include deoxycholic acid and lithocholic acid, formed from the 7alpha-dehydroxylation of cholic acid and chenodeoxycholic acid, respectively.

Genes
  BF3285c1_0073: choloylglycine hydrolase family protein [K01442; EC 3.5.1.24]
  BF3285c1_1242: 7-alpha-hydroxysteroid dehydrogenase [K00076; EC 1.1.1.159]
  BF3285c1_1243: glucose 1-dehydrogenase [K00076; EC 1.1.1.159]
